Pathway: Fluorobenzoate degradation - Sphingomonas melonis
KEGG pathway smy00364
Organism: Sphingomonas melonis (Prokaryotes > Bacteria > Alphaproteobacteria > Sphingomonas)
The steps and any description are KEGG's general ones. This genome's genes are matched to them by orthology.
Class: Metabolism > Xenobiotics biodegradation and metabolism

Reactions:
  3-Fluorocatechol => 2-Fluoro-cis,cis-muconate. 3-Fluorocatechol + Oxygen <=> 2-Fluoro-cis,cis-muconate (R08114, EC 1.13.11.1). Catalysed by catechol 1,2-dioxygenase: BJP26_18635.
  5-Fluoromuconolactone => 2-Maleylacetate. 5-Fluoromuconolactone + H2O <=> 2-Maleylacetate + Hydrofluoric acid (R08120, EC 3.1.1.45). Catalysed by carboxymethylenebutenolidase: BJP26_03075, BJP26_04965, BJP26_03110.
  4-Fluorocatechol => 3-Fluoro-cis,cis-muconate. 4-Fluorocatechol + Oxygen <=> 3-Fluoro-cis,cis-muconate (R08115, EC 1.13.11.1). Catalysed by catechol 1,2-dioxygenase: BJP26_18635.
  3-Fluoro-cis,cis-muconate <=> 4-Fluoromuconolactone (R08116, EC 5.5.1.1). Catalysed by muconate cycloisomerase: BJP26_18625.
  4-Fluoromuconolactone => 2-Maleylacetate. 4-Fluoromuconolactone + H2O <=> 2-Maleylacetate + Hydrofluoric acid (R08121, EC 3.1.1.45). Catalysed by carboxymethylenebutenolidase: BJP26_03075, BJP26_04965, BJP26_03110.
